# Galactose metabolism - Mycolicibacterium arabiense
KEGG pathway marz00052
Organism: Mycolicibacterium arabiense (Prokaryotes > Bacteria > Actinomycetota > Mycolicibacterium)
Projected from a reference pathway through KEGG orthologs, so not all of it need apply to this organism.
Class: Metabolism > Carbohydrate metabolism

[Galactose degradation, Leloir pathway, galactose => alpha-D-glucose-1P (module M00632, complete in this genome)]
(1) D-Galactose <=> alpha-D-Galactose (R10619, EC 5.1.3.3). Catalysed by aldose 1-epimerase: MARA_33140, galM (MARA_45690).
(2) alpha-D-Galactose => alpha-D-Galactose 1-phosphate. ATP + alpha-D-Galactose <=> ADP + alpha-D-Galactose 1-phosphate (R01092, EC 2.7.1.6). Catalysed by galactokinase: galK (MARA_45640).
(3) alpha-D-Galactose 1-phosphate + UDP-glucose <=> UDP-alpha-D-galactose + D-Glucose 1-phosphate. UDP-glucose + alpha-D-Galactose 1-phosphate <=> D-Glucose 1-phosphate + UDP-alpha-D-galactose (R00955, EC 2.7.7.12). Catalysed by UDPglucose--hexose-1-phosphate uridylyltransferase: galT (MARA_45650).
(4) UDP-alpha-D-galactose <=> UDP-glucose. UDP-glucose <=> UDP-alpha-D-galactose (R00291, EC 5.1.3.2). Catalysed by UDP-glucose 4-epimerase: MARA_31250, MARA_41520, MARA_46600.

[Further reactions]
- UDP-alpha-D-galactose <=> UDP-alpha-D-galactofuranose (R00505, EC 5.4.99.9). Catalysed by UDP-galactopyranose mutase: glf (MARA_44250).
- D-Tagatose 6-phosphate <=> D-Tagatose 1,6-bisphosphate. D-Tagatose 6-phosphate + ATP <=> D-Tagatose 1,6-bisphosphate + ADP (R03236, EC 2.7.1.11). Catalysed by ATP-dependent phosphofructokinase / diphosphate-dependent phosphofructokinase: pfkA (MARA_19570).
- D-Tagatose 1,6-bisphosphate <=> Glycerone phosphate + D-Glyceraldehyde 3-phosphate (R01069, EC 4.1.2.40). Catalysed by D-tagatose-1,6-bisphosphate aldolase subunit GatZ/KbaZ: MARA_41330.
- D-Galactose <=> D-Tagatose (R13545, EC 5.3.1.4). Catalysed by L-arabinose isomerase: araA (MARA_21860).
- alpha-D-Glucose <=> alpha-D-Glucose 6-phosphate. ATP + alpha-D-Glucose <=> ADP + alpha-D-Glucose 6-phosphate (R01786, EC 2.7.1.2). Catalysed by glucokinase: MARA_28250.
- alpha-D-Galactosyl-(1->3)-1D-myo-inositol <=> D-Galactose + myo-Inositol. alpha-D-Galactosyl-(1->3)-1D-myo-inositol + H2O <=> myo-Inositol + D-Galactose (R01194, EC 3.2.1.22). Catalysed by alpha-galactosidase: MARA_43760.
- Raffinose => Sucrose. Raffinose + H2O <=> D-Galactose + Sucrose (R01103, EC 3.2.1.22). Catalysed by alpha-galactosidase: MARA_43760.
- Sucrose => D-Glucose + D-Fructose. Sucrose + H2O <=> D-Fructose + D-Glucose (R00801, EC 3.2.1.10, 3.2.1.20). Catalysed by oligo-1,6-glucosidase: MARA_22140; alpha-glucosidase: MARA_59120.
- Melibiose => D-Galactose + D-Glucose. Melibiose + H2O <=> D-Galactose + D-Glucose (R01101, EC 3.2.1.22). Catalysed by alpha-galactosidase: MARA_43760.
- Stachyose => D-Galactose + Raffinose. Stachyose + H2O <=> Raffinose + D-Galactose (R03634, EC 3.2.1.22). Catalysed by alpha-galactosidase: MARA_43760.
- D-Gal alpha 1->6D-Gal alpha 1->6D-Glucose => Melibiose + D-Galactose. D-Gal alpha 1->6D-Gal alpha 1->6D-Glucose + H2O <=> D-Galactose + Melibiose (R05549, EC 3.2.1.22). Catalysed by alpha-galactosidase: MARA_43760.
- D-Glucose 1-phosphate <=> UDP-glucose. UTP + D-Glucose 1-phosphate <=> Diphosphate + UDP-glucose (R00289, EC 2.7.7.9). Catalysed by UTP--glucose-1-phosphate uridylyltransferase: galU (MARA_52020).
- D-Glucose 1-phosphate <=> alpha-D-Glucose 6-phosphate (R00959, EC 5.4.2.2). Catalysed by phosphoglucomutase: pgm (MARA_22070).
- 3-beta-D-Galactosyl-sn-glycerol <=> Glycerol + D-Galactose. 3-beta-D-Galactosyl-sn-glycerol + H2O <=> D-Galactose + Glycerol (R01104, EC 3.2.1.22). Catalysed by alpha-galactosidase: MARA_43760.
- Epimelibiose <=> D-Mannose + D-Galactose. Epimelibiose + H2O <=> D-Mannose + D-Galactose (R01329, EC 3.2.1.22). Catalysed by alpha-galactosidase: MARA_43760.
- Melibiitol <=> D-Sorbitol + D-Galactose. Melibiitol + H2O <=> D-Sorbitol + D-Galactose (R02926, EC 3.2.1.22). Catalysed by alpha-galactosidase: MARA_43760.
- D-Galactosamine 6-phosphate => D-Tagatose 6-phosphate. D-Galactosamine 6-phosphate + H2O <=> D-Tagatose 6-phosphate + Ammonia (R08365, EC 3.5.99.-). Catalysed by D-galactosamine 6-phosphate deaminase/isomerase: MARA_41340.

[Modules complete in this genome]
- Galactose degradation, Leloir pathway, galactose => alpha-D-glucose-1P (M00632)
- UDP-Gal biosynthesis, Gal => UDP-Gal (M00554)
- UDP-Galf biosynthesis, UDP-Glc => UDP-Galf (M01004)
